Organism: Weizmannia acidilactici. Proteins placed by automatic annotation (unreviewed entries).

Sub-pathway: IMP from hypoxanthine
Step 1 of 1: hypoxanthine phosphoribosyltransferase (EC 2.4.2.8). Genes: hprT (BpJC7_25290, A0A5J4J8N6)
  IMP + diphosphate = hypoxanthine + 5-phospho-alpha-D-ribose 1-diphosphate [RHEA:17973]
  GMP + diphosphate = guanine + 5-phospho-alpha-D-ribose 1-diphosphate [RHEA:25424]

Pathway: IMP biosynthesis via salvage pathway (purine metabolism) in Weizmannia acidilactici.
